Organism: Aquilegia oxysepala
Source: MapMan bin assignment (PLAZA 5.0)

Genes assigned to this bin (1):
- Aqoxy2G01227

MapMan bin: Multi-process regulation > phosphatidylinositol and inositol phosphate system > biosynthesis > inositol phosphate kinase activities > inositol trisphosphate kinase (ITPK4)
Identifier: 27.5.1.5.4
Parent bin: Multi-process regulation > phosphatidylinositol and inositol phosphate system > biosynthesis > inositol phosphate kinase activities
